Molybdopterin biosynthesis in Corynebacterium genitalium ATCC 33030

Class: Cofactor biosynthesis. Proteins placed by automatic annotation (unreviewed entries).

Member: molybdopterin molybdotransferase (EC 2.10.1.1). Genes: HMPREF0291_12103 (D7WE91)
  adenylyl-molybdopterin + molybdate = Mo-molybdopterin + AMP + H(+) [RHEA:35047]
